Organism: Kribbella shirazensis. Proteins placed by automatic annotation (unreviewed entries).

Sub-pathway: iminoaspartate from L-aspartate (oxidase route)
Step 1 of 1: L-aspartate oxidase (EC 1.4.3.16). Genes: BJY22_001867 (A0A7X5ZZX0)
  L-aspartate + O2 = iminosuccinate + H2O2 [RHEA:25876]

Sub-pathway: nicotinate D-ribonucleotide from nicotinate
Step 1 of 1: nicotinate phosphoribosyltransferase (EC 6.3.4.21). Genes: BJY22_007505 (A0A7X6A5B1)
  5-phospho-alpha-D-ribose 1-diphosphate + nicotinate + ATP + H2O = nicotinate beta-D-ribonucleotide + ADP + phosphate + diphosphate [RHEA:36163]

Sub-pathway: quinolinate from L-kynurenine
Step 1 of 3: kynurenine 3-monooxygenase (EC 1.14.13.9). Genes: kmo (BJY22_002927, A0A7X5V9Q3)
  L-kynurenine + NADPH + O2 + H(+) = 3-hydroxy-L-kynurenine + NADP(+) + H2O [RHEA:20545]
Step 2 of 3: kynureninase (EC 3.7.1.3). Genes: kynU (BJY22_002926, A0A7X5VA43)
  3-hydroxy-L-kynurenine + H2O = 3-hydroxyanthranilate + L-alanine + H(+) [RHEA:25143]
  L-kynurenine + H2O = anthranilate + L-alanine + H(+) [RHEA:16813]
Step 3 of 3: 3-hydroxyanthranilate 3,4-dioxygenase (EC 1.13.11.6). Genes: nbaC (BJY22_002930, A0A7X6A0Q4)
  3-hydroxyanthranilate + O2 = (2Z,4Z)-2-amino-3-carboxymuconate 6-semialdehyde [RHEA:17953]

Sub-pathway: quinolinate from iminoaspartate
Step 1 of 1: quinolinate synthase (EC 2.5.1.72). Genes: nadA (BJY22_006324, A0A7X5VHH8)
  iminosuccinate + dihydroxyacetone phosphate = quinolinate + phosphate + 2 H2O + H(+) [RHEA:25888]

Sub-pathway: nicotinate D-ribonucleotide from quinolinate
Step 1 of 1: nicotinate-nucleotide diphosphorylase (carboxylating) (EC 2.4.2.19). Genes: BJY22_007696 (A0A7X5VJ13), BJY22_001868 (A0A7X5ZZF6)
  nicotinate beta-D-ribonucleotide + CO2 + diphosphate = quinolinate + 5-phospho-alpha-D-ribose 1-diphosphate + 2 H(+) [RHEA:12733]

Sub-pathway: deamido-NAD(+) from nicotinate D-ribonucleotide
Step 1 of 1: nicotinate-nucleotide adenylyltransferase (EC 2.7.7.18). Genes: nadD (BJY22_006814, A0A7X6A439)
  nicotinate beta-D-ribonucleotide + ATP + H(+) = deamido-NAD(+) + diphosphate [RHEA:22860]

Sub-pathway: NAD(+) from deamido-NAD(+) (L-Gln route)
Step 1 of 1: NAD(+) synthase (glutamine-hydrolyzing) (EC 6.3.5.1). Genes: nadE (BJY22_006476, A0A7X5VGE2)
  deamido-NAD(+) + L-glutamine + ATP + H2O = L-glutamate + AMP + diphosphate + NAD(+) + H(+) [RHEA:24384]

Sub-pathway: NAD(+) from deamido-NAD(+) (ammonia route)
Step 1 of 1: NAD(+) synthase (EC 6.3.1.5). Genes: nadE (BJY22_000752, A0A7X5V5M3)
  deamido-NAD(+) + NH4(+) + ATP = AMP + diphosphate + NAD(+) + H(+) [RHEA:21188]

Pathway: NAD(+) biosynthesis (cofactor biosynthesis) in Kribbella shirazensis.
